# Pinene, camphor and geraniol degradation - Kocuria marina subsp. indica
KEGG pathway kii00907
Organism: Kocuria marina subsp. indica (Prokaryotes > Bacteria > Actinomycetota > Kocuria)
The steps and any description are KEGG's general ones. This genome's genes are matched to them by orthology.
Only part of this genome's gene assignments is listed here.
Class: Metabolism > Metabolism of terpenoids and polyketides

Reactions:
  (2E)-5-Methylhexa-2,4-dienoyl-CoA => 3-Hydroxy-5-methylhex-4-enoyl-CoA. (2E)-5-Methylhexa-2,4-dienoyl-CoA + H2O <=> 3-Hydroxy-5-methylhex-4-enoyl-CoA (R08093, EC 4.2.1.17). Catalysed by enoyl-CoA hydratase: KocCE7_00710.
  cis-2-Methyl-5-isopropylhexa-2,5-dienoyl-CoA => 3-Hydroxy-2,6-dimethyl-5-methylene-heptanoyl-CoA. cis-2-Methyl-5-isopropylhexa-2,5-dienoyl-CoA + H2O <=> 3-Hydroxy-2,6-dimethyl-5-methylene-heptanoyl-CoA (R06411, EC 4.2.1.17). Catalysed by enoyl-CoA hydratase: KocCE7_00710.
  trans-2-Methyl-5-isopropylhexa-2,5-dienoyl-CoA => 3-Hydroxy-2,6-dimethyl-5-methylene-heptanoyl-CoA. trans-2-Methyl-5-isopropylhexa-2,5-dienoyl-CoA + H2O <=> 3-Hydroxy-2,6-dimethyl-5-methylene-heptanoyl-CoA (R06412, EC 4.2.1.17). Catalysed by enoyl-CoA hydratase: KocCE7_00710.
